Isopentenyl diphosphate biosynthesis via mevalonate pathway in Saccharolobus islandicus REY15A

Class: Isoprenoid biosynthesis. Proteins placed by automatic annotation (unreviewed entries).

Sub-pathway: isopentenyl diphosphate from (R)-mevalonate
Step 1 of 3: mevalonate kinase (EC 2.7.1.36). Genes: mvk (SiRe_1618, F0NHU3)
  (R)-mevalonate + ATP = (R)-5-phosphomevalonate + ADP + H(+) [RHEA:17065]

Not placed at a step:
Other members. Genes: SiRe_2253 (F0NCT1)
